A KEGG organism pathway
Organism: Fulvitalea axinellae (Prokaryotes > Bacteria > Bacteroidota > Fulvitalea)
Projected from a reference pathway through KEGG orthologs, so not all of it need apply to this organism.

Reaction sequence 1 (genes listed for only part of it):
(1) L-Glutamate => 4-Aminobutanoate. L-Glutamate <=> 4-Aminobutanoate + CO2 (R00261, EC 4.1.1.15). Catalysed by glutamate decarboxylase: gadB (FUAX_39380).
(2) 4-Aminobutanoate <=> Succinate semialdehyde. Reaction R01648 or R10178. No gene is listed for this step.
(3) Succinate semialdehyde => Succinate. Succinate semialdehyde + NAD+ + H2O <=> Succinate + NADH + H+ (R00713, EC 1.2.1.16). Catalysed by succinate-semialdehyde dehydrogenase / glutarate-semialdehyde dehydrogenase: FUAX_51210. Alternatively: Succinate semialdehyde + NADP+ + H2O <=> Succinate + NADPH + H+ (R00714, EC 1.2.1.16, 1.2.1.79). Catalysed by succinate-semialdehyde dehydrogenase / glutarate-semialdehyde dehydrogenase: FUAX_51210.

Further reactions:
- Acetyl-CoA <=> Acetoacetyl-CoA. 2 Acetyl-CoA <=> CoA + Acetoacetyl-CoA (R00238, EC 2.3.1.9). Catalysed by acetyl-CoA C-acetyltransferase: FUAX_13690.
- (S)-3-Hydroxy-3-methylglutaryl-CoA => Acetoacetate + Acetyl-CoA. (S)-3-Hydroxy-3-methylglutaryl-CoA <=> Acetyl-CoA + Acetoacetate (R01360, EC 4.1.3.4). Catalysed by hydroxymethylglutaryl-CoA lyase: mvaB (FUAX_15670).
- Acetoacetate <=> Acetoacetyl-CoA. Succinyl-CoA + Acetoacetate <=> Succinate + Acetoacetyl-CoA (R00410, EC 2.8.3.5). Catalysed by 3-oxoacid CoA-transferase subunit A: atoD (FUAX_23840); 3-oxoacid CoA-transferase subunit B: atoA (FUAX_23830).
- Succinate <=> Fumarate. Quinone + Succinate <=> Hydroquinone + Fumarate (R02164, EC 1.3.5.1). Catalysed by succinate dehydrogenase flavoprotein subunit: sdhA (FUAX_13000); succinate dehydrogenase iron-sulfur subunit: sdhB_2 (FUAX_12990); succinate dehydrogenase cytochrome b subunit: sdhC (FUAX_13010).
- Pyruvate => Acetyl-CoA. Acetyl-CoA + Formate <=> CoA + Pyruvate (R00212, EC 2.3.1.54). Catalysed by formate C-acetyltransferase: FUAX_13220.
- Pyruvate => (S)-2-Acetolactate. (S)-2-Acetolactate + CO2 <=> 2 Pyruvate (R00226, EC 2.2.1.6). Catalysed by acetolactate synthase I/II/III large subunit: FUAX_09610, ilvB (FUAX_23220); acetolactate synthase I/III small subunit: ilvH (FUAX_23210).
- Diacetyl => (S)-Acetoin. Diacetyl + NADH + H+ <=> (S)-Acetoin + NAD+ (R09078, EC 1.1.1.304). Catalysed by meso-butanediol dehydrogenase / (S,S)-butanediol dehydrogenase / diacetyl reductase: FUAX_45240.
- (S)-Acetoin <=> (S,S)-Butane-2,3-diol. (S,S)-Butane-2,3-diol + NAD+ <=> (S)-Acetoin + NADH + H+ (R03707, EC 1.1.1.76). Catalysed by meso-butanediol dehydrogenase / (S,S)-butanediol dehydrogenase / diacetyl reductase: FUAX_45240.
- Butanoyl-CoA <=> Butanoylphosphate. Butanoyl-CoA + Orthophosphate <=> CoA + Butanoylphosphate (R01174, EC 2.3.1.19). Catalysed by phosphate butyryltransferase: FUAX_45610.
- Butanoic acid <=> Butanoylphosphate. ATP + Butanoic acid <=> ADP + Butanoylphosphate (R01688, EC 2.7.2.7). Catalysed by butyrate kinase: buk1 (FUAX_45600).
- Crotonoyl-CoA <=> (S)-3-Hydroxybutanoyl-CoA. (S)-3-Hydroxybutanoyl-CoA <=> Crotonoyl-CoA + H2O (R03026, EC 4.2.1.150, 4.2.1.17). Catalysed by short-chain-enoyl-CoA hydratase: crt (FUAX_03780); 3-hydroxyacyl-CoA dehydrogenase / enoyl-CoA hydratase / 3-hydroxybutyryl-CoA epimerase: fadJ (FUAX_21040).
- (S)-3-Hydroxybutanoyl-CoA <=> Acetoacetyl-CoA. (S)-3-Hydroxybutanoyl-CoA + NAD+ <=> Acetoacetyl-CoA + NADH + H+ (R01975, EC 1.1.1.35). Catalysed by 3-hydroxyacyl-CoA dehydrogenase / enoyl-CoA hydratase / 3-hydroxybutyryl-CoA epimerase: fadJ; 3-hydroxyacyl-CoA dehydrogenase: FUAX_36140.
- (S)-3-Hydroxybutanoyl-CoA <=> Acetoacetyl-CoA. (S)-3-Hydroxybutanoyl-CoA + NADP+ <=> Acetoacetyl-CoA + NADPH + H+ (R01976, EC 1.1.1.157). Catalysed by 3-hydroxybutyryl-CoA dehydrogenase: hbd (FUAX_23100), FUAX_27100, FUAX_37760.
- (S)-3-Hydroxybutanoyl-CoA <=> (R)-3-Hydroxybutanoyl-CoA (R03276, EC 5.1.2.3). Catalysed by 3-hydroxyacyl-CoA dehydrogenase / enoyl-CoA hydratase / 3-hydroxybutyryl-CoA epimerase: fadJ.
- Glutaconyl-1-CoA => Crotonoyl-CoA. Glutaconyl-1-CoA <=> Crotonoyl-CoA + CO2 (R03028, EC 1.3.8.6, 7.2.4.5). Catalysed by carboxybiotin decarboxylase: FUAX_13750, FUAX_15980; glutaconyl-CoA/methylmalonyl-CoA decarboxylase subunit gamma: FUAX_15990.
- meso-2,3-Butanediol <=> (R)-Acetoin. meso-2,3-Butanediol + NAD+ <=> (R)-Acetoin + NADH + H+ (R10505, EC 1.1.1.-). Catalysed by meso-butanediol dehydrogenase / (S,S)-butanediol dehydrogenase / diacetyl reductase: FUAX_45240.

The pathway described above: Butanoate metabolism - Fulvitalea axinellae
KEGG pathway fax00650
Class: Metabolism > Carbohydrate metabolism
